One subsystem of EMBL GEMs Corynebacterium crudilactis JZ16, a genome-scale metabolic model of Corynebacterium crudilactis JZ16: 29 reactions and 25 genes.
The model file names no subsystems; reactions are grouped by the subsystem or pathway that their identifiers have in BiGG, VMH, KEGG or MetaCyc, so a group may be only a fragment of its pathway.

1. Acetylornithine deacetylase, EC 3.5.1.16
   N2-Acetyl-L-ornithine + H2O => Acetate + Ornithine  (cytosol)
   Genes: WP_066568246.1

2. Ornithine carbamoyltransferase, EC 2.1.3.3
   Carbamoyl phosphate + Ornithine <=> L-Citrulline + H+ + Phosphate  (cytosol)
   Genes: WP_066565470.1

3. Argininosuccinate synthase, EC 6.3.4.5
   L-Aspartate + ATP + L-Citrulline => AMP + N(omega)-(L-Arginino)succinate + H+ + Diphosphate  (cytosol)
   Genes: WP_066565474.1

4. Argininosuccinate lyase, EC 4.3.2.1
   N(omega)-(L-Arginino)succinate <=> L-Arginine + Fumarate  (cytosol)
   Genes: WP_066565476.1

5. Ornithine cyclodeaminase, EC 4.3.1.12
   Ornithine => Ammonium + L-Proline  (cytosol)
   Genes: WP_066565820.1

6. Proline dehydrogenase, EC 1.5.99.8
   FAD + L-Proline => 1-Pyrroline-5-carboxylate + FADH2 + H+  (cytosol)
   Genes: WP_074025328.1

7. 1-pyrroline-5-carboxylate dehydrogenase, EC 1.5.1.12
   1-Pyrroline-5-carboxylate + 2 H2O + NAD+ => L-Glutamate + H+ + NADH  (cytosol)
   Genes: WP_074025328.1

8. N-acetylglutamate synthase, EC 2.3.1.1
   Acetyl-CoA + L-Glutamate => N-Acetyl-L-glutamate + CoA + H+  (cytosol)
   Genes: WP_066565462.1

9. Acetylglutamate kinase, EC 2.7.2.8
   N-Acetyl-L-glutamate + ATP => N-Acetyl-L-glutamyl 5-phosphate + ADP  (cytosol)
   Genes: WP_066565466.1

10. N-acetyl-g-glutamyl-phosphate reductase, EC 1.2.1.38
   N-Acetyl-L-glutamate 5-semialdehyde + NADP+ + Phosphate <=> N-Acetyl-L-glutamyl 5-phosphate + H+ + NADPH  (cytosol)
   Genes: WP_074025448.1

11. Acetylornithine transaminase, EC 2.6.1.11
   N2-Acetyl-L-ornithine + 2-Oxoglutarate <=> N-Acetyl-L-glutamate 5-semialdehyde + L-Glutamate  (cytosol)
   Genes: WP_066565468.1

12. N-acetylornithine deacetylase
   N-Acetyl-L-glutamate 5-semialdehyde + H2O => Acetate + L-Glutamate 5-semialdehyde  (cytosol)
   Genes: WP_066568246.1

13. L-glutamate 5-semialdehyde dehydratase (spontaneous)
   L-Glutamate 5-semialdehyde => 1-Pyrroline-5-carboxylate + H+ + H2O  (cytosol)
   Genes: none (spontaneous)

14. Pyrroline-5-carboxylate reductase, EC 1.5.1.2
   1-Pyrroline-5-carboxylate + 2 H+ + NADPH => NADP+ + L-Proline  (cytosol)
   Genes: WP_074025565.1

15. Pyrroline-5-carboxylate reductase(nadh), EC 1.5.99.8
   1-Pyrroline-5-carboxylate + 2 H+ + NADH => NAD+ + L-Proline  (cytosol)
   Genes: WP_074025565.1

16. Glutamate 5-kinase, EC 2.7.2.11
   ATP + L-Glutamate => ADP + L-Glutamate 5-phosphate  (cytosol)
   Genes: WP_074025630.1

17. Glutamate-5-semialdehyde dehydrogenase, EC 1.2.1.41
   L-Glutamate 5-phosphate + H+ + NADPH => L-Glutamate 5-semialdehyde + NADP+ + Phosphate  (cytosol)
   Genes: WP_066567258.1

18. Glutamate 5 semialdehyde dehydrogenase, EC 1.2.1.41
   L-Glutamate 5-phosphate + H+ + NADH => L-Glutamate 5-semialdehyde + NAD+ + Phosphate  (cytosol)
   Genes: WP_066567258.1

19. Ornithine Decarboxylase, EC 4.1.1.17
   H+ + Ornithine => CO2 + Putrescine  (cytosol)
   Genes: WP_066566646.1

20. Putrescine Transaminase, EC 2.6.1.82
   2-Oxoglutarate + Putrescine => 4-Aminobutanal + L-Glutamate  (cytosol)
   Genes: WP_066567523.1

21. Aminobutyraldehyde dehydrogenase, EC 1.2.1.3
   4-Aminobutanal + H2O + NAD+ => 4-Aminobutanoate + 2 H+ + NADH  (cytosol)
   Genes: WP_066567590.1

22. 4-aminobutyrate transaminase, EC 2.6.1.19
   4-Aminobutanoate + 2-Oxoglutarate => L-Glutamate + Succinic semialdehyde  (cytosol)
   Genes: WP_066567523.1

23. Succinate-semialdehyde dehydrogenase (NAD), EC 1.2.1.24
   H2O + NAD+ + Succinic semialdehyde => 2 H+ + NADH + Succinate  (cytosol)
   Genes: WP_066563234.1 or WP_066569516.1

24. Succinate-semialdehyde dehydrogenase (NADP), EC 1.2.1.79
   H2O + NADP+ + Succinic semialdehyde => 2 H+ + NADPH + Succinate  (cytosol)
   Genes: WP_066563234.1 or WP_066564543.1 or WP_066568205.1

25. Spermidine synthase, EC 2.5.1.16
   S-Adenosylmethioninamine + Putrescine => 5-Methylthioadenosine + H+ + Spermidine  (cytosol)
   Genes: WP_066568139.1

26. Methylthioadenosine nucleosidase, EC 3.2.2.9
   5-Methylthioadenosine + H2O => 5-Methylthio-D-ribose + Adenine  (cytosol)
   Genes: WP_066568431.1

27. Adenosylmethionine decarboxylase, EC 4.1.1.50
   S-Adenosyl-L-methionine + H+ => S-Adenosylmethioninamine + CO2  (cytosol)

28. Aminopeptidase (pro-gly)
   H2O + L-Prolinylglycine => Glycine + L-Proline  (cytosol)
   Genes: WP_066569812.1

29. Carbamoyl-phosphate synthase (glutamine-hydrolysing), EC 6.3.5.5
   2 ATP + L-Glutamine + H2O + Bicarbonate => 2 ADP + Carbamoyl phosphate + L-Glutamate + 2 H+ + Phosphate  (cytosol)
   Genes: WP_066565868.1 or WP_066565869.1

Subsystem: Arginine and proline metabolism